# Chitobiose Degradation (SMP0471645)

Organism: Cedecea davisae DSM 4568
Category: Metabolite Pathway / Metabolic
Propagated by homology from SMP0002056

## Description
Diacetylchitobiose (also known as N,N'-diacetylchitobiose and chitobiose) is a sole source of carbon for E.coli. PTS system mannitol-specific EIICBA component facilitates the imports of diacetylchitobiose as well as the phosphorylation to diacetylchitobiose 6'-phosphate. Later on, diacetylchitobiose 6'-phosphate is hydrolyzed to N-monoacetylchitobiose 6'-phosphate, which also produce acetic acid. N-monoacetylchitobiose 6'-phosphate undergoes further hydrolyzation to form N-Acetyl-D-Glucosamine 6-Phosphate and glucosamine by monoacetylchitobiose-6-phosphate hydrolase.

## Genes in the diagram
chbG, HMPREF0201_01892, HMPREF0201_03295, HMPREF0201_03065

## Compounds and other labels in the diagram
Acetic acid; Diacetylchitobiose; Diacetylchitobiose-6-phosphate; Glucosamine; N'-monoacetylchitobiose-6'-phosphate; N-Acetyl-D-Glucosamine 6-Phosphate; Water